Protein homeostasis > protein quality control > mitochondrial Hsp70 chaperone system
Eragrostis curvula, MapMan bin assignment (PLAZA 5.0)

Identifier: 19.1.3
Parent bin: Protein homeostasis > protein quality control
Child terms with annotated genes: Protein homeostasis > protein quality control > mitochondrial Hsp70 chaperone system > chaperone (mtHsc70) (1); Protein homeostasis > protein quality control > mitochondrial Hsp70 chaperone system > co-chaperone (Hsp40) (3); Protein homeostasis > protein quality control > mitochondrial Hsp70 chaperone system > nucleotide exchange factor (MGE) (4)

Protein homeostasis > protein quality control > mitochondrial Hsp70 chaperone system > chaperone (mtHsc70) (1):
EJB05_23698

Protein homeostasis > protein quality control > mitochondrial Hsp70 chaperone system > co-chaperone (Hsp40) (3):
EJB05_02484, EJB05_45674, EJB05_46771

Protein homeostasis > protein quality control > mitochondrial Hsp70 chaperone system > nucleotide exchange factor (MGE) (4):
EJB05_44683 EJB05_49755 EJB05_49763 EJB05_56397
